Adenosylcobalamin biosynthesis in Kribbella jiaozuonensis

Class: Cofactor biosynthesis. Proteins placed by automatic annotation (unreviewed entries).

Sub-pathway: cob(II)yrinate a,c-diamide from precorrin-2 (aerobic route)
Step 9 of 10: hydrogenobyrinic acid a,c-diamide synthase (glutamine-hydrolyzing) (EC 6.3.5.9). Genes: cobB (FDA38_15565, A0A4U3LXA5)
  hydrogenobyrinate + 2 L-glutamine + 2 ATP + 2 H2O = hydrogenobyrinate a,c-diamide + 2 L-glutamate + 2 ADP + 2 phosphate + 2 H(+) [RHEA:12544]

Sub-pathway: adenosylcobalamin from cob(II)yrinate a,c-diamide
Step 2 of 7: corrinoid adenosyltransferase (EC 2.5.1.17). Genes: FDA38_40500 (A0A4V5UVL8)
  2 cob(II)yrinate a,c diamide + reduced [electron-transfer flavoprotein] + 2 ATP = 2 adenosylcob(III)yrinate a,c-diamide + 2 triphosphate + oxidized [electron-transfer flavoprotein] + 3 H(+) [RHEA:11528]
  2 cob(II)alamin + reduced [electron-transfer flavoprotein] + 2 ATP = 2 adenosylcob(III)alamin + 2 triphosphate + oxidized [electron-transfer flavoprotein] + 3 H(+) [RHEA:28671]
Step 5 of 7: adenosylcobinamide-phosphate guanylyltransferase (EC 2.7.7.62); adenosylcobinamide kinase (EC 2.7.1.156). Genes: FDA38_13270 (A0A4U3LUC2)
  adenosylcob(III)inamide phosphate + GTP + H(+) = adenosylcob(III)inamide-GDP + diphosphate [RHEA:22712]
  adenosylcob(III)inamide + ATP = adenosylcob(III)inamide phosphate + ADP + H(+) [RHEA:15769]
  adenosylcob(III)inamide + GTP = adenosylcob(III)inamide phosphate + GDP + H(+) [RHEA:15765]
Step 7 of 7: adenosylcobinamide-GDP ribazoletransferase (EC 2.7.8.26). Genes: cobS (FDA38_13265, A0A4U3LTM4)
  alpha-ribazole + adenosylcob(III)inamide-GDP = adenosylcob(III)alamin + GMP + H(+) [RHEA:16049]
  alpha-ribazole 5'-phosphate + adenosylcob(III)inamide-GDP = adenosylcob(III)alamin 5'-phosphate + GMP + H(+) [RHEA:23560]

Not placed at a step:
Other members. Genes: FDA38_40905 (A0A4U3LDV9), FDA38_40900 (A0A4U3LFQ9), cbiE (FDA38_32435, A0A4U3LHR4), FDA38_32425 (A0A4U3LL86), cobM (FDA38_32430, A0A4U3LLN7), cobD (FDA38_15525, A0A4U3LUM0), cobQ (FDA38_16395, A0A4U3LYD9)
